Pathway: Ubiquinone and other terpenoid-quinone biosynthesis - Solanum lycopersicum (tomato)
KEGG pathway sly00130
Organism: Solanum lycopersicum (tomato) (Eukaryotes > Plants > Eudicots > Nightshade family)
Genes are placed on KEGG's reference pathway by orthology. The organism may not use every step.
Class: Metabolism > Metabolism of cofactors and vitamins

Ubiquinone (UQ), also called coenzyme Q, and plastoquinone (PQ) are electron carriers in oxidative phosphorylation and photosynthesis, respectively. The quinoid nucleus of ubiquinone is derived from the shikimate pathway; 4-hydroxybenzoate is directly formed from chorismate in bacteria, while it can be formed from either chorismate or tyrosine in yeast. The following biosynthesis of terpenoid moiety involves reactions of prenylation, decarboxylation, and three hydroxylations alternating with three methylations. The order of these reactions are somewhat different between bacteria and yeast. Phylloquinone (vitamin K1), menaquinone (vitamin K2), and tocopherol (vitamin E) are fat-soluble vitamins. Phylloquinone is a compound present in all photosynthetic plants serving as a cofactor for photosystem I-mediated electron transport. Menaquinone is an obligatory component of the electron-transfer pathway in bacteria.

[Tocopherol/tocotorienol biosynthesis, homogentisate + phytyl/geranylgeranyl-PP => tocopherol/tocotorienol (module M00112, complete in this genome)]
(1) Phytyl diphosphate + Homogentisate => 2-Methyl-6-phytylquinol. Phytyl diphosphate + Homogentisate <=> 2-Methyl-6-phytylquinol + Diphosphate + CO2 (R07500, EC 2.5.1.115). Catalysed by homogentisate phytyltransferase / homogentisate geranylgeranyltransferase: 101263529, 101252610.
(2) 2-Methyl-6-phytylquinol => 2,3-Dimethyl-5-phytylquinol. 2-Methyl-6-phytylquinol + S-Adenosyl-L-methionine <=> 2,3-Dimethyl-5-phytylquinol + S-Adenosyl-L-homocysteine (R07501, EC 2.1.1.295). Catalysed by MPBQ/MSBQ methyltransferase: 101255662, 101267644.
(3) 2,3-Dimethyl-5-phytylquinol <=> gamma-Tocopherol (R07502, EC 5.5.1.24). Catalysed by tocopherol cyclase: 101263925.
(4) gamma-Tocopherol => alpha-Tocopherol. S-Adenosyl-L-methionine + gamma-Tocopherol <=> S-Adenosyl-L-homocysteine + alpha-Tocopherol (R07236, EC 2.1.1.95). Catalysed by tocopherol O-methyltransferase: TMT (778248).
(5) From the product of step 1: 2-Methyl-6-phytylquinol <=> delta-Tocopherol (R07503, EC 5.5.1.24). Catalysed by tocopherol cyclase: 101263925.
(6) delta-Tocopherol => beta-Tocopherol. delta-Tocopherol + S-Adenosyl-L-methionine <=> beta-Tocopherol + S-Adenosyl-L-homocysteine (R07504, EC 2.1.1.95). Catalysed by tocopherol O-methyltransferase: TMT.
(7) From the substrate of step 1: Geranylgeranyl diphosphate + Homogentisate => 6-Geranylgeranyl-2-methylbenzene-1,4-diol. Geranylgeranyl diphosphate + Homogentisate <=> Diphosphate + 6-Geranylgeranyl-2-methylbenzene-1,4-diol + CO2 (R10708, EC 2.5.1.116). Catalysed by homogentisate phytyltransferase / homogentisate geranylgeranyltransferase: 101263529, 101252610.
(8) 6-Geranylgeranyl-2-methylbenzene-1,4-diol => 6-Geranylgeranyl-2,3-dimethylbenzene-1,4-diol. S-Adenosyl-L-methionine + 6-Geranylgeranyl-2-methylbenzene-1,4-diol <=> S-Adenosyl-L-homocysteine + 6-Geranylgeranyl-2,3-dimethylbenzene-1,4-diol (R10710, EC 2.1.1.295). Catalysed by MPBQ/MSBQ methyltransferase: 101255662, 101267644.
(9) 6-Geranylgeranyl-2,3-dimethylbenzene-1,4-diol => gamma-Tocotrienol. gamma-Tocotrienol <=> 6-Geranylgeranyl-2,3-dimethylbenzene-1,4-diol (R10624, EC 5.5.1.24). Catalysed by tocopherol cyclase: 101263925.
(10) gamma-Tocotrienol => alpha-Tocotrienol. S-Adenosyl-L-methionine + gamma-Tocotrienol <=> S-Adenosyl-L-homocysteine + alpha-Tocotrienol (R10491, EC 2.1.1.95). Catalysed by tocopherol O-methyltransferase: TMT.
(11) From the product of step 7: 6-Geranylgeranyl-2-methylbenzene-1,4-diol => delta-Tocotrienol. delta-Tocotrienol <=> 6-Geranylgeranyl-2-methylbenzene-1,4-diol (R10623, EC 5.5.1.24). Catalysed by tocopherol cyclase: 101263925.
(12) delta-Tocotrienol => beta-Tocotrienol. S-Adenosyl-L-methionine + delta-Tocotrienol <=> S-Adenosyl-L-homocysteine + beta-Tocotrienol (R10492, EC 2.1.1.95). Catalysed by tocopherol O-methyltransferase: TMT.

[Phylloquinone biosynthesis, chorismate (+ phytyl-PP) => phylloquinol (module M00932, complete in this genome)]
(1) Chorismate <=> Isochorismate (R01717, EC 5.4.4.2). Catalysed by menaquinone-specific isochorismate synthase: 778225; isochorismate synthase / 2-succinyl-5-enolpyruvyl-6-hydroxy-3-cyclohexene-1-carboxylate synthase / 2-succinyl-6-hydroxy-2,4-cyclohexadiene-1-carboxylate synthase / o-succinylbenzoate synthase: 101245351.
(2) Isochorismate => 2-Succinyl-5-enolpyruvyl-6-hydroxy-3-cyclohexene-1-carboxylate. Isochorismate + 2-Oxoglutarate <=> 2-Succinyl-5-enolpyruvyl-6-hydroxy-3-cyclohexene-1-carboxylate + CO2 (R08165, EC 2.2.1.9). Catalysed by isochorismate synthase / 2-succinyl-5-enolpyruvyl-6-hydroxy-3-cyclohexene-1-carboxylate synthase / 2-succinyl-6-hydroxy-2,4-cyclohexadiene-1-carboxylate synthase / o-succinylbenzoate synthase: 101245351.
(3) 2-Succinyl-5-enolpyruvyl-6-hydroxy-3-cyclohexene-1-carboxylate => (1R,6R)-6-Hydroxy-2-succinylcyclohexa-2,4-diene-1-carboxylate. 2-Succinyl-5-enolpyruvyl-6-hydroxy-3-cyclohexene-1-carboxylate <=> (1R,6R)-6-Hydroxy-2-succinylcyclohexa-2,4-diene-1-carboxylate + Pyruvate (R08166, EC 4.2.99.20). Catalysed by isochorismate synthase / 2-succinyl-5-enolpyruvyl-6-hydroxy-3-cyclohexene-1-carboxylate synthase / 2-succinyl-6-hydroxy-2,4-cyclohexadiene-1-carboxylate synthase / o-succinylbenzoate synthase: 101245351.
(4) (1R,6R)-6-Hydroxy-2-succinylcyclohexa-2,4-diene-1-carboxylate => 2-Succinylbenzoate. 2-Succinylbenzoate + H2O <=> (1R,6R)-6-Hydroxy-2-succinylcyclohexa-2,4-diene-1-carboxylate (R04031, EC 4.2.1.113). Catalysed by isochorismate synthase / 2-succinyl-5-enolpyruvyl-6-hydroxy-3-cyclohexene-1-carboxylate synthase / 2-succinyl-6-hydroxy-2,4-cyclohexadiene-1-carboxylate synthase / o-succinylbenzoate synthase: 101245351.
(5) 2-Succinylbenzoate => 2-Succinylbenzoyl-CoA. ATP + 2-Succinylbenzoate + CoA <=> AMP + Diphosphate + 2-Succinylbenzoyl-CoA (R04030, EC 6.2.1.26). Catalysed by o-succinylbenzoate---CoA ligase: 101259906.
(6) 2-Succinylbenzoyl-CoA <=> 1,4-Dihydroxy-2-naphthoyl-CoA. 2-Succinylbenzoyl-CoA <=> 1,4-Dihydroxy-2-naphthoyl-CoA + H2O (R07263, EC 4.1.3.36). Catalysed by naphthoate synthase: 101247015.
(7) 1,4-Dihydroxy-2-naphthoyl-CoA => 1,4-Dihydroxy-2-naphthoate. 1,4-Dihydroxy-2-naphthoyl-CoA + H2O <=> 1,4-Dihydroxy-2-naphthoate + CoA (R07262, EC 3.1.2.28). Catalysed by 1,4-dihydroxy-2-naphthoyl-CoA hydrolase: 101245223, 101250664, 101259914.
(8) 1,4-Dihydroxy-2-naphthoate => 2-Carboxy-1,4-naphthoquinone. Reaction R12254. No gene is listed for this step.
(9) 2-Carboxy-1,4-naphthoquinone + Phytyl diphosphate => 2-Phytyl-1,4-naphthoquinone. Phytyl diphosphate + 2-Carboxy-1,4-naphthoquinone <=> 2-Phytyl-1,4-naphthoquinone + Diphosphate + CO2 (R12255, EC 2.5.1.130). Catalysed by 2-carboxy-1,4-naphthoquinone phytyltransferase: 101248721.
(10) 2-Phytyl-1,4-naphthoquinone => Demethylphylloquinol. 2-Phytyl-1,4-naphthoquinone + NADPH + H+ <=> Demethylphylloquinol + NADP+ (R11061, EC 1.6.5.12). Catalysed by demethylphylloquinone reductase: 101263978.
(11) Demethylphylloquinol => Phylloquinol. Demethylphylloquinol + S-Adenosyl-L-methionine <=> Phylloquinol + S-Adenosyl-L-homocysteine (R04994, EC 2.1.1.329). Catalysed by demethylphylloquinol methyltransferase: 101263675.

[Plastoquinone biosynthesis, homogentisate + solanesyl-PP => plastoquinol (module M00933, complete in this genome)]
(1) Homogentisate + all-trans-Nonaprenyl diphosphate => 2-Methyl-6-solanyl-1,4-benzoquinol. Homogentisate + all-trans-Nonaprenyl diphosphate <=> 2-Methyl-6-solanyl-1,4-benzoquinol + Diphosphate + CO2 (R08782, EC 2.5.1.117). Catalysed by homogentisate solanesyltransferase: 101261100.
(2) 2-Methyl-6-solanyl-1,4-benzoquinol => Plastoquinol-9. S-Adenosyl-L-methionine + 2-Methyl-6-solanyl-1,4-benzoquinol <=> S-Adenosyl-L-homocysteine + Plastoquinol-9 (R10709, EC 2.1.1.295). Catalysed by MPBQ/MSBQ methyltransferase: 101255662, 101267644.

[Ubiquinone biosynthesis, eukaryotes, 4-hydroxybenzoate + polyprenyl-PP => ubiquinone (module M00128, partly present)]
(1) 4-Hydroxybenzoate + all-trans-Polyprenyl diphosphate => 4-Hydroxy-3-polyprenylbenzoate. all-trans-Polyprenyl diphosphate + 4-Hydroxybenzoate <=> 4-Hydroxy-3-polyprenylbenzoate + Diphosphate (R05000, EC 2.5.1.39). Catalysed by 4-hydroxybenzoate polyprenyltransferase: 101246522.
(2) 4-Hydroxy-3-polyprenylbenzoate => 3,4-Dihydroxy-5-polyprenylbenzoate. 4-Hydroxy-3-polyprenylbenzoate + 2 Reduced [2Fe-2S] ferredoxin + Oxygen + 2 H+ <=> 3,4-Dihydroxy-5-polyprenylbenzoate + 2 Oxidized [2Fe-2S] ferredoxin + H2O (R08770, EC 1.14.15.45). Catalysed by 4-hydroxy-3-polyprenylbenzoate 5-hydroxylase / 2-methoxy-6-polyprenylphenol 4-hydroxylase: 101257707.
(3) 3,4-Dihydroxy-5-polyprenylbenzoate => 3-Methoxy-4-hydroxy-5-polyprenylbenzoate. 3,4-Dihydroxy-5-polyprenylbenzoate + S-Adenosyl-L-methionine <=> 3-Methoxy-4-hydroxy-5-polyprenylbenzoate + S-Adenosyl-L-homocysteine (R08771, EC 2.1.1.114). Catalysed by polyprenyldihydroxybenzoate methyltransferase / 3-demethylubiquinol 3-O-methyltransferase: 101257784.
(4) 3-Methoxy-4-hydroxy-5-polyprenylbenzoate => 2-Polyprenyl-6-methoxyphenol. 3-Methoxy-4-hydroxy-5-polyprenylbenzoate <=> 2-Polyprenyl-6-methoxyphenol + CO2 (R08772, EC 4.1.1.130). Catalysed by 4-hydroxy-3-methoxy-5-polyprenylbenzoate decarboxylase: 101265023.
(5) 2-Polyprenyl-6-methoxyphenol => 2-Methoxy-6-all-trans-polyprenyl-1,4-benzoquinol. 2-Polyprenyl-6-methoxyphenol + 2 Reduced [2Fe-2S] ferredoxin + Oxygen + 2 H+ <=> 2-Methoxy-6-all-trans-polyprenyl-1,4-benzoquinol + 2 Oxidized [2Fe-2S] ferredoxin + H2O (R13426, EC 1.14.15.46). Catalysed by 4-hydroxy-3-polyprenylbenzoate 5-hydroxylase / 2-methoxy-6-polyprenylphenol 4-hydroxylase: 101257707.
(6) 2-Methoxy-6-all-trans-polyprenyl-1,4-benzoquinol => 5-Methoxy-2-methyl-3-(all-trans-polyprenyl)benzene-1,4-diol. S-Adenosyl-L-methionine + 2-Methoxy-6-all-trans-polyprenyl-1,4-benzoquinol <=> S-Adenosyl-L-homocysteine + 5-Methoxy-2-methyl-3-(all-trans-polyprenyl)benzene-1,4-diol (R09737, EC 2.1.1.201). Catalysed by 2-methoxy-6-polyprenyl-1,4-benzoquinol methylase: 101262657.
(7) 5-Methoxy-2-methyl-3-(all-trans-polyprenyl)benzene-1,4-diol <=> 2-Polyprenyl-3-methyl-6-methoxy-1,4-benzoquinone. Reaction R13456. No gene is listed for this step.
(8) 2-Polyprenyl-3-methyl-6-methoxy-1,4-benzoquinone => 2-Polyprenyl-3-methyl-5-hydroxy-6-methoxy-1,4-benzoquinone. Reaction R13408. No gene is listed for this step.
(9) 2-Polyprenyl-3-methyl-5-hydroxy-6-methoxy-1,4-benzoquinone <=> Ubiquinone. 2-Polyprenyl-3-methyl-5-hydroxy-6-methoxy-1,4-benzoquinone + S-Adenosyl-L-methionine <=> Ubiquinone + S-Adenosyl-L-homocysteine (R08781, EC 2.1.1.64). Catalysed by polyprenyldihydroxybenzoate methyltransferase / 3-demethylubiquinol 3-O-methyltransferase: 101257784.

[Further reactions]
* Phylloquinone => Phylloquinol. Phylloquinone + NADH + H+ <=> Phylloquinol + NAD+ (R03816, EC 1.6.5.2). Catalysed by NAD(P)H dehydrogenase (quinone): 101265288, 101264681, 101255068, 101254134, 101245803, 101257778.
* Menaquinone => Menaquinol. Menaquinone + H+ + NADH <=> Menaquinol + NAD+ (R02964, EC 1.6.5.2). Catalysed by NAD(P)H dehydrogenase (quinone): 101265288, 101264681, 101255068, 101254134, 101245803, 101257778.
* L-Tyrosine => 3-(4-Hydroxyphenyl)pyruvate. L-Tyrosine + 2-Oxoglutarate <=> 3-(4-Hydroxyphenyl)pyruvate + L-Glutamate (R00734, EC 2.6.1.5). Catalysed by tyrosine aminotransferase: 101266674, 101264863, 101250231, 101252470, 101260030, 101249935.
* 3-(4-Hydroxyphenyl)pyruvate => Homogentisate. 3-(4-Hydroxyphenyl)pyruvate + Oxygen <=> Homogentisate + CO2 (R02521, EC 1.13.11.27). Catalysed by 4-hydroxyphenylpyruvate dioxygenase: 101257377, 101245475.
* 4-Coumarate => p-Coumaroyl-CoA. ATP + 4-Coumarate + CoA <=> AMP + Diphosphate + p-Coumaroyl-CoA (R01616, EC 6.2.1.12). Catalysed by 4-coumarate--CoA ligase: 101251197, 4CL (101249624), 101249706, 101251363, 101264276, 101248210, 101245039, 101255909, 101252054, 101266208.
* 2-Hexaprenyl-3-methyl-5-hydroxy-6-methoxy-1,4-benzoquinone => Ubiquinone. 2-Hexaprenyl-3-methyl-5-hydroxy-6-methoxy-1,4-benzoquinone + S-Adenosyl-L-methionine <=> Ubiquinone-6 + S-Adenosyl-L-homocysteine (R02175, EC 2.1.1.64). Catalysed by polyprenyldihydroxybenzoate methyltransferase / 3-demethylubiquinol 3-O-methyltransferase: 101257784.
* trans-Cinnamate => 4-Coumarate. trans-Cinnamate + [Reduced NADPH---hemoprotein reductase] + Oxygen <=> 4-Coumarate + [Oxidized NADPH---hemoprotein reductase] + H2O (R02253, EC 1.14.14.91). Catalysed by trans-cinnamate 4-monooxygenase: 101244196, 101244496, 101262919.
* S-Adenosyl-L-methionine + 3-Demethylubiquinone-9 <=> S-Adenosyl-L-homocysteine + Ubiquinone-9 (R07235, EC 2.1.1.64). Catalysed by polyprenyldihydroxybenzoate methyltransferase / 3-demethylubiquinol 3-O-methyltransferase: 101257784.
* 2-Polyprenyl-6-methoxyphenol + Oxygen <=> 2-Polyprenyl-6-methoxy-1,4-benzoquinone + H2O (R08773, EC 1.14.13.-). Catalysed by 4-hydroxy-3-polyprenylbenzoate 5-hydroxylase / 2-methoxy-6-polyprenylphenol 4-hydroxylase: 101257707.
* 2-Polyprenyl-6-methoxy-1,4-benzoquinone + S-Adenosyl-L-methionine <=> 2-Polyprenyl-3-methyl-6-methoxy-1,4-benzoquinone + S-Adenosyl-L-homocysteine (R08774). Catalysed by 2-methoxy-6-polyprenyl-1,4-benzoquinol methylase: 101262657.

[Modules complete in this genome]
* Tocopherol/tocotorienol biosynthesis, homogentisate + phytyl/geranylgeranyl-PP => tocopherol/tocotorienol (M00112)
* Phylloquinone biosynthesis, chorismate (+ phytyl-PP) => phylloquinol (M00932)
* Plastoquinone biosynthesis, homogentisate + solanesyl-PP => plastoquinol (M00933)
